L-methionine biosynthesis via salvage pathway in Schizophyllum amplum

Class: Amino-acid biosynthesis. Proteins placed by automatic annotation (unreviewed entries).

Sub-pathway: S-methyl-5-thio-alpha-D-ribose 1-phosphate from S-methyl-5'-thioadenosine (phosphorylase route)
Step 1 of 1: S-methyl-5'-thioadenosine phosphorylase (EC 2.4.2.28). Genes: BD626DRAFT_579821 (A0A550CWR4)
  S-methyl-5'-thioadenosine + phosphate = 5-(methylsulfanyl)-alpha-D-ribose 1-phosphate + adenine [RHEA:11852]

Sub-pathway: L-methionine from S-methyl-5-thio-alpha-D-ribose 1-phosphate
Step 5 of 6: acireductone dioxygenase (Fe(2+)-requiring) (EC 1.13.11.54); acireductone dioxygenase (Ni(2+)-requiring) (EC 1.13.11.53). Genes: ADI1 (BD626DRAFT_523566, A0A550BT08)
  1,2-dihydroxy-5-(methylsulfanyl)pent-1-en-3-one + O2 = 4-methylsulfanyl-2-oxobutanoate + formate + 2 H(+) [RHEA:24504]
  1,2-dihydroxy-5-(methylsulfanyl)pent-1-en-3-one + O2 = 3-(methylsulfanyl)propanoate + CO + formate + 2 H(+) [RHEA:14161]
